UMP biosynthesis via de novo pathway in Syntrophomonas zehnderi OL-4

Class: Pyrimidine metabolism. Proteins placed by automatic annotation (unreviewed entries).

Sub-pathway: (S)-dihydroorotate from bicarbonate
Step 1 of 3: carbamoyl-phosphate synthase (glutamine-hydrolyzing) (EC 6.3.5.5); glutaminase (EC 3.5.1.2). Genes: carA (1791, A0A0E4GCB5), carA (1440, A0A0E4GDQ3)
  hydrogencarbonate + L-glutamine + 2 ATP + H2O = carbamoyl phosphate + L-glutamate + 2 ADP + phosphate + 2 H(+) [RHEA:18633]
  L-glutamine + H2O = L-glutamate + NH4(+) [RHEA:15889]
Step 1 of 3: carbamoyl-phosphate synthase (glutamine-hydrolyzing) (EC 6.3.5.5); carbamoyl-phosphate synthase (ammonia) (EC 6.3.4.16). Genes: carB (1792, A0A0E4C8W9)
  hydrogencarbonate + L-glutamine + 2 ATP + H2O = carbamoyl phosphate + L-glutamate + 2 ADP + phosphate + 2 H(+) [RHEA:18633]
  hydrogencarbonate + NH4(+) + 2 ATP = carbamoyl phosphate + 2 ADP + phosphate + 2 H(+) [RHEA:18029]
Step 2 of 3: aspartate carbamoyltransferase (EC 2.1.3.2). Genes: pyrB (1789, A0A0E4C8Z4)
  carbamoyl phosphate + L-aspartate = N-carbamoyl-L-aspartate + phosphate + H(+) [RHEA:20013]
Step 3 of 3: dihydroorotase (EC 3.5.2.3). Genes: pyrC (1790, A0A0E3W3D9)
  (S)-dihydroorotate + H2O = N-carbamoyl-L-aspartate + H(+) [RHEA:24296]

Sub-pathway: orotate from (S)-dihydroorotate (NAD(+) route)
Step 1 of 1: dihydroorotate dehydrogenase (NAD(+)) (EC 1.3.1.14). Genes: pyrD (1794, A0A0E4GB51)
  (S)-dihydroorotate + NAD(+) = orotate + NADH + H(+) [RHEA:13513]
  (S)-dihydroorotate + A = orotate + AH2 [RHEA:18073]

Sub-pathway: UMP from orotate
Step 1 of 2: orotate phosphoribosyltransferase (EC 2.4.2.10). Genes: pyrE (1798, A0A0E4C8X1)
  orotidine 5'-phosphate + diphosphate = orotate + 5-phospho-alpha-D-ribose 1-diphosphate [RHEA:10380]
Step 2 of 2: orotidine-5'-phosphate decarboxylase (EC 4.1.1.23). Genes: pyrF (1797, A0A0E4GBM7)
  orotidine 5'-phosphate + H(+) = UMP + CO2 [RHEA:11596]

Not placed at a step:
Other members. Genes: pyrK (1793, A0A0E4GB12)
